Organism: Pontibacter qinzhouensis. Proteins placed by automatic annotation (unreviewed entries).

Sub-pathway: UDP from UMP (UMPK route)
Step 1 of 1: UMP kinase (EC 2.7.4.22). Genes: pyrH (FVR03_03930, A0A5C8KCC5)
  UMP + ATP = UDP + ADP [RHEA:24400]

Sub-pathway: CTP from UDP
Step 2 of 2: CTP synthase (glutamine hydrolyzing) (EC 6.3.4.2). Genes: pyrG (FVR03_16220, A0A5C8JJD0)
  UTP + L-glutamine + ATP + H2O = CTP + L-glutamate + ADP + phosphate + 2 H(+) [RHEA:26426]
  UTP + NH4(+) + ATP = CTP + ADP + phosphate + 2 H(+) [RHEA:16597]
  L-glutamine + H2O = L-glutamate + NH4(+) [RHEA:15889]

Pathway: CTP biosynthesis via de novo pathway (pyrimidine metabolism) in Pontibacter qinzhouensis.
